Organism: Rodentibacter mrazii. Proteins placed by automatic annotation (unreviewed entries).

Member: apolipoprotein N-acyltransferase (EC 2.3.1.269). Genes: lnt (BKK47_02040, A0A1V3IIQ1)
  N-terminal S-1,2-diacyl-sn-glyceryl-L-cysteinyl-[lipoprotein] + a glycerophospholipid = N-acyl-S-1,2-diacyl-sn-glyceryl-L-cysteinyl-[lipoprotein] + a 2-acyl-sn-glycero-3-phospholipid + H(+) [RHEA:48228]

Pathway: lipoprotein biosynthesis (N-acyl transfer) (protein modification) in Rodentibacter mrazii.
